Clusters of the STRING functional association network
Organism: Strongylocentrotus purpuratus

Mixed, incl. Coiled-coil domain of unknown function, and Negative regulation of Rho protein signal transduction: W4XH70_STRPU, W4XPD0_STRPU, W4XX83_STRPU, W4YA41_STRPU, W4YBS9_STRPU, W4ZAS0_STRPU
Mixed, incl. Proton-coupled neutral amino acid transporters, and FAM72 protein: W4XUC2_STRPU, W4XYV2_STRPU, W4Y2P5_STRPU, W4YAY0_STRPU, W4YC20_STRPU, W4YD72_STRPU, W4YFK0_STRPU, W4YHZ5_STRPU, W4YKB1_STRPU, W4YND6_STRPU, W4YR00_STRPU, W4YR98_STRPU, W4Z1Q3_STRPU, W4Z9N7_STRPU, W4ZAU8_STRPU, W4ZD61_STRPU, W4ZIY3_STRPU
Mixed, incl. Regulation of protein kinase C signaling, and Tryptophan/tyrosine permease family: W4XYV2_STRPU, W4Y2P5_STRPU, W4YAY0_STRPU, W4YC20_STRPU, W4YFK0_STRPU, W4YKB1_STRPU, W4YR98_STRPU
Mixed, incl. FAM72 protein, and TMC domain: W4YD72_STRPU, W4YHZ5_STRPU, W4YR00_STRPU, W4Z9N7_STRPU, W4ZAU8_STRPU
Mostly uncharacterized, incl. Retinal pigment epithelial membrane protein, and MAPK cascade: W4X9G4_STRPU, W4X9T8_STRPU, W4XD79_STRPU, W4XFU8_STRPU, W4XGM9_STRPU, W4XI22_STRPU, W4XIR5_STRPU, W4XJA7_STRPU, W4XM88_STRPU, W4XN47_STRPU, W4XQC1_STRPU, W4XS35_STRPU, W4XS96_STRPU, W4XU42_STRPU, W4XUJ3_STRPU, W4XWN9_STRPU, W4XWR3_STRPU, W4XXN7_STRPU, W4XYK3_STRPU, W4XZY8_STRPU, W4Y2E7_STRPU, W4Y2L7_STRPU, W4Y2P0_STRPU, W4Y3Q9_STRPU, W4Y6T5_STRPU, W4Y7H4_STRPU, W4YCD2_STRPU, W4YES2_STRPU, W4YGS8_STRPU, W4YHX6_STRPU, W4YIY9_STRPU, W4YLD9_STRPU, W4YQ51_STRPU, W4YQ79_STRPU, W4YQW1_STRPU, W4YSD1_STRPU, W4YSK0_STRPU, W4YSV2_STRPU, W4YXG2_STRPU, W4YYI2_STRPU, W4YYI3_STRPU, W4Z273_STRPU, W4Z7D9_STRPU, W4Z8F5_STRPU, W4Z9F8_STRPU, W4ZBV4_STRPU, W4ZFL1_STRPU, W4ZI73_STRPU, W4ZIE9_STRPU, W4ZJM6_STRPU, W4ZK38_STRPU, W4ZK76_STRPU
Mixed, incl. Retinal pigment epithelial membrane protein, and MAPK cascade: W4X9T8_STRPU, W4XD79_STRPU, W4XFU8_STRPU, W4XGM9_STRPU, W4XI22_STRPU, W4XJA7_STRPU, W4XM88_STRPU, W4XN47_STRPU, W4XQC1_STRPU, W4XS96_STRPU, W4XWN9_STRPU, W4XWR3_STRPU, W4XYK3_STRPU, W4XZY8_STRPU, W4Y2L7_STRPU, W4Y3Q9_STRPU, W4Y6T5_STRPU, W4YHX6_STRPU, W4YLD9_STRPU, W4YQ51_STRPU, W4YQ79_STRPU, W4YQW1_STRPU, W4YSD1_STRPU, W4YSK0_STRPU, W4YSV2_STRPU, W4Z7D9_STRPU, W4Z8F5_STRPU, W4Z9F8_STRPU, W4ZI73_STRPU, W4ZIE9_STRPU, W4ZJM6_STRPU
Mostly uncharacterized, incl. Regulation of mitotic centrosome separation, and Putative zinc finger in N-recognin (UBR box): W4XD79_STRPU, W4XI22_STRPU, W4XJA7_STRPU, W4XM88_STRPU, W4XS96_STRPU, W4XWN9_STRPU, W4XWR3_STRPU, W4Y2L7_STRPU, W4YHX6_STRPU, W4YQW1_STRPU, W4YSD1_STRPU, W4YSV2_STRPU, W4Z9F8_STRPU, W4ZIE9_STRPU, W4ZJM6_STRPU
Mixed, incl. Regulation of mitotic centrosome separation, and Methyltransferase domain: W4XD79_STRPU, W4XI22_STRPU, W4XJA7_STRPU, W4XS96_STRPU, W4XWN9_STRPU, W4XWR3_STRPU, W4Y2L7_STRPU, W4YSD1_STRPU, W4Z9F8_STRPU, W4ZJM6_STRPU
Mixed, incl. Regulation of mitotic centrosome separation, and Methyltransferase domain: W4XD79_STRPU, W4XI22_STRPU, W4XWN9_STRPU, W4XWR3_STRPU, W4ZJM6_STRPU
Mixed, incl. Retinal pigment epithelial membrane protein, and MAP-kinase scaffold activity: W4X9T8_STRPU, W4XGM9_STRPU, W4XN47_STRPU, W4XZY8_STRPU, W4Y6T5_STRPU, W4YLD9_STRPU, W4YQ79_STRPU, W4YSK0_STRPU, W4Z7D9_STRPU, W4Z8F5_STRPU, W4ZI73_STRPU
Retinal pigment epithelial membrane protein, and Positive regulation of hippo signaling: W4X9T8_STRPU, W4XZY8_STRPU, W4YSK0_STRPU, W4Z7D9_STRPU, W4ZI73_STRPU
Collagen, and Collagen triple helix repeat (20 copies): COLP3alpha, COLP4alpha, W4YPZ4_STRPU, W4Z1X2_STRPU, W4Z483_STRPU
Mixed, incl. Ras association (RalGDS/AF-6) domain, and Regulation of postsynapse organization: W4X9G4_STRPU, W4XIR5_STRPU, W4XS35_STRPU, W4XU42_STRPU, W4XUJ3_STRPU, W4XXN7_STRPU, W4Y2E7_STRPU, W4Y7H4_STRPU, W4YCD2_STRPU, W4YES2_STRPU, W4YGS8_STRPU, W4YIY9_STRPU, W4YXG2_STRPU, W4YYI2_STRPU, W4YYI3_STRPU, W4Z273_STRPU, W4ZK76_STRPU
Ras association (RalGDS/AF-6) domain, and SH3 domain: W4XUJ3_STRPU, W4YCD2_STRPU, W4YGS8_STRPU, W4YXG2_STRPU, W4YYI2_STRPU
Mixed, incl. Regulation of postsynapse organization, and K homology RNA-binding domain: W4X9G4_STRPU, W4XIR5_STRPU, W4XXN7_STRPU, W4Y2E7_STRPU, W4YES2_STRPU
Zinc finger: W4XE38_STRPU, W4XFZ6_STRPU, W4XII2_STRPU, W4XJ94_STRPU, W4XKC1_STRPU, W4XN22_STRPU, W4XRL5_STRPU, W4XSM9_STRPU, W4XSU9_STRPU, W4XUA8_STRPU, W4Y420_STRPU, W4Y5C6_STRPU, W4Y5C8_STRPU, W4Y6C1_STRPU, W4Y6Z7_STRPU, W4Y8Y7_STRPU, W4YA18_STRPU, W4YA66_STRPU, W4YAF7_STRPU, W4YB26_STRPU, W4YDS5_STRPU, W4YE74_STRPU, W4YGN6_STRPU, W4YHW3_STRPU, W4YIA2_STRPU, W4YIS9_STRPU, W4YKD8_STRPU, W4YPC9_STRPU, W4YTC6_STRPU, W4YUE0_STRPU, W4YV03_STRPU, W4YVH4_STRPU, W4YVH5_STRPU, W4YVV3_STRPU, W4YZV0_STRPU, W4Z2X9_STRPU, W4Z441_STRPU, W4Z442_STRPU, W4Z5V3_STRPU, W4Z7M4_STRPU, W4Z844_STRPU, W4Z9C1_STRPU, W4ZCS2_STRPU, W4ZDZ3_STRPU, W4ZHP6_STRPU, W4ZIN0_STRPU, W4ZJ55_STRPU, W4ZKM5_STRPU
Zinc finger: W4XE38_STRPU, W4XFZ6_STRPU, W4XII2_STRPU, W4XJ94_STRPU, W4XKC1_STRPU, W4XN22_STRPU, W4XRL5_STRPU, W4XSM9_STRPU, W4XSU9_STRPU, W4XUA8_STRPU, W4Y420_STRPU, W4Y5C6_STRPU, W4Y5C8_STRPU, W4Y6C1_STRPU, W4Y6Z7_STRPU, W4YA18_STRPU, W4YAF7_STRPU, W4YB26_STRPU, W4YDS5_STRPU, W4YE74_STRPU, W4YGN6_STRPU, W4YHW3_STRPU, W4YIA2_STRPU, W4YIS9_STRPU, W4YKD8_STRPU, W4YPC9_STRPU, W4YTC6_STRPU, W4YUE0_STRPU, W4YV03_STRPU, W4YVH4_STRPU, W4YVH5_STRPU, W4YVV3_STRPU, W4YZV0_STRPU, W4Z441_STRPU, W4Z442_STRPU, W4Z844_STRPU, W4Z9C1_STRPU, W4ZCS2_STRPU, W4ZDZ3_STRPU, W4ZHP6_STRPU, W4ZIN0_STRPU, W4ZJ55_STRPU, W4ZKM5_STRPU
Zinc finger: W4XE38_STRPU, W4XFZ6_STRPU, W4XII2_STRPU, W4XKC1_STRPU, W4XN22_STRPU, W4XSM9_STRPU, W4XSU9_STRPU, W4XUA8_STRPU, W4Y5C6_STRPU, W4Y5C8_STRPU, W4Y6C1_STRPU, W4Y6Z7_STRPU, W4YA18_STRPU, W4YAF7_STRPU, W4YB26_STRPU, W4YDS5_STRPU, W4YE74_STRPU, W4YIS9_STRPU, W4YKD8_STRPU, W4YPC9_STRPU, W4YUE0_STRPU, W4YV03_STRPU, W4YVV3_STRPU, W4YZV0_STRPU, W4Z441_STRPU, W4Z442_STRPU, W4Z844_STRPU, W4Z9C1_STRPU, W4ZCS2_STRPU, W4ZDZ3_STRPU, W4ZHP6_STRPU, W4ZIN0_STRPU, W4ZJ55_STRPU, W4ZKM5_STRPU
Zinc finger: W4XE38_STRPU, W4XII2_STRPU, W4XKC1_STRPU, W4XN22_STRPU, W4XSM9_STRPU, W4XSU9_STRPU, W4XUA8_STRPU, W4Y5C8_STRPU, W4Y6C1_STRPU, W4Y6Z7_STRPU, W4YA18_STRPU, W4YAF7_STRPU, W4YB26_STRPU, W4YDS5_STRPU, W4YE74_STRPU, W4YIS9_STRPU, W4YKD8_STRPU, W4YPC9_STRPU, W4YV03_STRPU, W4YVV3_STRPU, W4YZV0_STRPU, W4Z441_STRPU, W4Z442_STRPU, W4Z844_STRPU, W4Z9C1_STRPU, W4ZCS2_STRPU, W4ZHP6_STRPU, W4ZIN0_STRPU, W4ZKM5_STRPU
Zinc finger: W4XE38_STRPU, W4XII2_STRPU, W4XKC1_STRPU, W4XN22_STRPU, W4XSM9_STRPU, W4YA18_STRPU, W4YAF7_STRPU, W4YE74_STRPU, W4YIS9_STRPU, W4YPC9_STRPU, W4YV03_STRPU, W4Z442_STRPU, W4Z9C1_STRPU, W4ZIN0_STRPU, W4ZKM5_STRPU
Zinc finger: W4XE38_STRPU, W4XKC1_STRPU, W4XN22_STRPU, W4XSM9_STRPU, W4YA18_STRPU, W4YAF7_STRPU, W4YIS9_STRPU, W4YV03_STRPU, W4ZIN0_STRPU, W4ZKM5_STRPU
DNA binding domain with preference for A/T rich regions, and Zinc finger: W4XE38_STRPU, W4XKC1_STRPU, W4XN22_STRPU, W4YV03_STRPU, W4ZIN0_STRPU
Mixed, incl. C2H2-type zinc finger, and Helix-turn-helix, Psq domain: W4XSU9_STRPU, W4XUA8_STRPU, W4Y5C8_STRPU, W4Y6C1_STRPU, W4YKD8_STRPU, W4YVV3_STRPU, W4YZV0_STRPU, W4Z441_STRPU, W4Z844_STRPU, W4ZHP6_STRPU
Mixed, incl. Helix-turn-helix, Psq domain, and SET (Su(var)3-9, Enhancer-of-zeste, Trithorax) domain: W4XSU9_STRPU, W4Y5C8_STRPU, W4YKD8_STRPU, W4Z441_STRPU, W4ZHP6_STRPU
C2H2-type zinc finger, and Zinc finger: W4Y420_STRPU, W4YGN6_STRPU, W4YHW3_STRPU, W4YIA2_STRPU, W4YVH4_STRPU
BED zinc finger, and Zinc finger: W4XB57_STRPU, W4XFH6_STRPU, W4Y6C3_STRPU, W4YCU8_STRPU, W4YH31_STRPU, W4YIS8_STRPU, W4YU70_STRPU, W4Z4A2_STRPU, W4Z5W5_STRPU, W4ZDZ8_STRPU, W4ZIA4_STRPU
Zinc finger: W4XB57_STRPU, W4YCU8_STRPU, W4YU70_STRPU, W4Z4A2_STRPU, W4ZDZ8_STRPU, W4ZIA4_STRPU
Procollagen-lysine 5-dioxygenase activity, and Glycosyl transferase family 2: W4XAX9_STRPU, W4XN88_STRPU, W4XQ50_STRPU, W4YEX8_STRPU, W4YU33_STRPU
Zinc finger: Q9GSD9_STRPU, W4XAT7_STRPU, W4XDG0_STRPU, W4XDG1_STRPU, W4XF45_STRPU, W4XJR4_STRPU, W4XNY9_STRPU, W4XSM3_STRPU, W4XVI3_STRPU, W4Y031_STRPU, W4Y298_STRPU, W4Y4A3_STRPU, W4Y4K9_STRPU, W4Y6B1_STRPU, W4Y7Q4_STRPU, W4YA67_STRPU, W4YH94_STRPU, W4YHF5_STRPU, W4YJ09_STRPU, W4YJ14_STRPU, W4YNU4_STRPU, W4YV17_STRPU, W4YWA4_STRPU, W4YWV1_STRPU, W4YXB3_STRPU, W4YXK0_STRPU, W4Z1F6_STRPU, W4Z6G3_STRPU, W4Z9S6_STRPU, W4ZAE8_STRPU, W4ZCG3_STRPU, W4ZE26_STRPU, W4ZHP7_STRPU
Zinc finger: Q9GSD9_STRPU, W4XAT7_STRPU, W4XDG0_STRPU, W4XDG1_STRPU, W4XJR4_STRPU, W4XNY9_STRPU, W4XSM3_STRPU, W4Y4A3_STRPU, W4Y4K9_STRPU, W4Y7Q4_STRPU, W4YA67_STRPU, W4YH94_STRPU, W4YHF5_STRPU, W4YJ09_STRPU, W4YJ14_STRPU, W4YNU4_STRPU, W4YV17_STRPU, W4YWA4_STRPU, W4YXB3_STRPU, W4YXK0_STRPU, W4Z1F6_STRPU, W4Z6G3_STRPU, W4Z9S6_STRPU, W4ZAE8_STRPU, W4ZCG3_STRPU, W4ZE26_STRPU, W4ZHP7_STRPU
Zinc finger C2H2-type, and Zinc finger: Q9GSD9_STRPU, W4XAT7_STRPU, W4XDG0_STRPU, W4XDG1_STRPU, W4XJR4_STRPU, W4XNY9_STRPU, W4XSM3_STRPU, W4Y4K9_STRPU, W4Y7Q4_STRPU, W4YH94_STRPU, W4YHF5_STRPU, W4YJ09_STRPU, W4YJ14_STRPU, W4YWA4_STRPU, W4YXK0_STRPU, W4Z6G3_STRPU, W4Z9S6_STRPU, W4ZCG3_STRPU, W4ZHP7_STRPU
Zinc finger: W4XAT7_STRPU, W4XDG0_STRPU, W4XDG1_STRPU, W4XJR4_STRPU, W4XNY9_STRPU, W4XSM3_STRPU, W4Y7Q4_STRPU, W4YH94_STRPU, W4YJ09_STRPU, W4YWA4_STRPU, W4YXK0_STRPU, W4Z6G3_STRPU, W4ZCG3_STRPU
Zinc finger: W4XAT7_STRPU, W4XDG0_STRPU, W4XDG1_STRPU, W4YH94_STRPU, W4YJ09_STRPU
Zinc finger: W4XNY9_STRPU, W4Y7Q4_STRPU, W4YWA4_STRPU, W4YXK0_STRPU, W4Z6G3_STRPU
Zinc finger C2H2-type, and Zinc finger: Q9GSD9_STRPU, W4Y4K9_STRPU, W4YHF5_STRPU, W4YJ14_STRPU, W4Z9S6_STRPU, W4ZHP7_STRPU
Mixed, incl. NGF-stimulated transcription, and Hematopoietic stem cell homeostasis: W4XUE3_STRPU, W4YNQ0_STRPU, W4YP52_STRPU, W4Z6D3_STRPU, W4Z990_STRPU
Mixed, incl. Repeated motif present between transmembrane helices in cystinosin, yeast ERS1p, mannose-P-dolichol utilization defect 1, and other hypothetical proteins., and PRP38 family: W4X9J0_STRPU, W4XQW3_STRPU, W4Y0T0_STRPU, W4Y8A5_STRPU, W4YIC8_STRPU, W4YIT3_STRPU, W4YQQ5_STRPU, W4YSF9_STRPU, W4Z119_STRPU, W4Z3P9_STRPU, W4Z4I7_STRPU, W4ZDU0_STRPU
Repeated motif present between transmembrane helices in cystinosin, yeast ERS1p, mannose-P-dolichol utilization defect 1, and other hypothetical proteins., and PRP38 family: W4Y0T0_STRPU, W4Y8A5_STRPU, W4YIC8_STRPU, W4YSF9_STRPU, W4ZDU0_STRPU
Mixed, incl. Protein FAM221A/B, and DNA binding domain with preference for A/T rich regions: W4X9J0_STRPU, W4XQW3_STRPU, W4YIT3_STRPU, W4Z3P9_STRPU, W4Z4I7_STRPU
Mixed, incl. Protein palmitoylation, and ABC-2 family transporter protein: W4XAB5_STRPU, W4XAW5_STRPU, W4XBM1_STRPU, W4XD58_STRPU, W4XDQ1_STRPU, W4XIA5_STRPU, W4XIB5_STRPU, W4XJ96_STRPU, W4XJB9_STRPU, W4XKD5_STRPU, W4XLU5_STRPU, W4XMC6_STRPU, W4XPC3_STRPU, W4XT28_STRPU, W4XZ61_STRPU, W4Y1L4_STRPU, W4Y1L5_STRPU, W4Y323_STRPU, W4Y438_STRPU, W4Y8D8_STRPU, W4Y989_STRPU, W4Y9E4_STRPU, W4Y9V2_STRPU, W4YCY2_STRPU, W4YDQ0_STRPU, W4YDS7_STRPU, W4YF30_STRPU, W4YHD8_STRPU, W4YIH1_STRPU, W4YIP1_STRPU, W4YJL3_STRPU, W4YK40_STRPU, W4YKG5_STRPU, W4YLP4_STRPU, W4YP26_STRPU, W4YQK8_STRPU, W4YUB4_STRPU, W4YUJ5_STRPU, W4YW72_STRPU, W4YX65_STRPU, W4YYA4_STRPU, W4Z0Z2_STRPU, W4Z143_STRPU, W4Z144_STRPU, W4Z2Y9_STRPU, W4Z4U1_STRPU, W4Z586_STRPU, W4Z657_STRPU, W4Z678_STRPU, W4Z6K1_STRPU, W4ZA52_STRPU, W4ZBK3_STRPU, W4ZC09_STRPU, W4ZE46_STRPU, W4ZEL8_STRPU, W4ZIU4_STRPU, W4ZK26_STRPU, W4ZK77_STRPU, W4ZKE2_STRPU
